Organism: Eucalyptus grandis
Source: MapMan bin assignment (PLAZA 5.0)

Genes assigned to this bin (1):
- LOC104450218 (protein disulfide-isomerase 5-3)

MapMan bin: Vesicle trafficking > Golgi-ER retrograde trafficking > protein cargo receptor activities > cargo receptor (PDI-C)
Identifier: 22.2.2.3
Parent bin: Vesicle trafficking > Golgi-ER retrograde trafficking > protein cargo receptor activities
